L-phenylalanine biosynthesis in Ketogulonicigenium vulgare WSH-001

Class: Amino-acid biosynthesis. Proteins placed by automatic annotation (unreviewed entries).

Sub-pathway: phenylpyruvate from prephenate
Step 1 of 1: prephenate dehydratase (EC 4.2.1.51). Genes: KVU_0426 (F9YA92)
  prephenate + H(+) = 3-phenylpyruvate + CO2 + H2O [RHEA:21648]
